Threonine and Lysine Metabolism in Actinoplanes utahensis NRRL 12052
Subsystem of EMBL GEMs Actinoplanes utahensis NRRL 12052, a genome-scale metabolic model of Actinoplanes utahensis NRRL 12052. It holds 14 reactions and 24 genes.
The model file names no subsystems; reactions are grouped by the subsystem or pathway that their identifiers have in BiGG, VMH, KEGG or MetaCyc, so a group may be only a fragment of its pathway.

reaction | equation | compartment | EC | gene rule | PMID
Aspartate kinase | L-Aspartate + ATP <=> 4-Phospho-L-aspartate + ADP | cytosol | 2.7.2.4 | WP_043533050.1 | -
Aspartate-semialdehyde dehydrogenase | L-Aspartate 4-semialdehyde + Nicotinamide adenine dinucleotide phosphate + Phosphate <=> 4-Phospho-L-aspartate + H+ + Nicotinamide adenine dinucleotide phosphate - reduced | cytosol | 1.2.1.11 | WP_043525428.1 or WP_043533051.1 | -
L-allo-threonine dehydrogenase | L-Allo-threonine + Nicotinamide adenine dinucleotide phosphate <=> L-2-Amino-3-oxobutanoate + H+ + Nicotinamide adenine dinucleotide phosphate - reduced | cytosol | 1.1.1.381 | WP_043522463.1 or WP_043533563.1 | -
Homoserine dehydrogenase (NADPH) | L-Homoserine + Nicotinamide adenine dinucleotide phosphate <=> L-Aspartate 4-semialdehyde + H+ + Nicotinamide adenine dinucleotide phosphate - reduced | cytosol | 1.1.1.3 | WP_043524707.1 | -
Dihydrodipicolinate synthase | L-Aspartate 4-semialdehyde + Pyruvate => 2,3-Dihydrodipicolinate + H+ + 2 H2O | cytosol | - | WP_043532551.1 or WP_083999569.1 | -
Dihydrodipicolinate reductase (NADPH) | 2,3-Dihydrodipicolinate + H+ + Nicotinamide adenine dinucleotide phosphate - reduced => Nicotinamide adenine dinucleotide phosphate + 2,3,4,5-Tetrahydrodipicolinate | cytosol | 1.3.1.26 | WP_043532559.1 | -
Tetrahydrodipicolinate succinylase | H2O + Succinyl-CoA + 2,3,4,5-Tetrahydrodipicolinate => Coenzyme A + N-Succinyl-2-L-amino-6-oxoheptanedioate | cytosol | 2.3.1.117 | WP_043531883.1 or WP_043533609.1 | -
Succinyldiaminopimelate transaminase | 2-Oxoglutarate + N-Succinyl-LL-2,6-diaminoheptanedioate <=> L-Glutamate + N-Succinyl-2-L-amino-6-oxoheptanedioate | cytosol | 2.6.1.17 | WP_043532258.1 or WP_084000145.1 | -
Homoserine kinase | ATP + L-Homoserine => ADP + H+ + O-Phospho-L-homoserine | cytosol | 2.7.1.39 | WP_043524711.1 | -
Threonine synthase | H2O + O-Phospho-L-homoserine => Phosphate + L-Threonine | cytosol | 4.2.3.1 | WP_043524708.1 or WP_043533151.1 | -
Succinyl-diaminopimelate desuccinylase | H2O + N-Succinyl-LL-2,6-diaminoheptanedioate => LL-2,6-Diaminoheptanedioate + Succinate | cytosol | 3.5.1.18 | WP_043527938.1 or WP_043529135.1 or WP_043533470.1 | -
Diaminopimelate epimerase | LL-2,6-Diaminoheptanedioate <=> Meso-2,6-Diaminoheptanedioate | cytosol | 5.1.1.7 | WP_043532479.1 | -
Diaminopimelate decarboxylase | Meso-2,6-Diaminoheptanedioate + H+ => CO2 + L-Lysine | cytosol | 4.1.1.20 | WP_043523612.1 or WP_043531762.1 or WP_052164697.1 | -
Lysine decarboxylase | H+ + L-Lysine => 1,5-Diaminopentane + CO2 | cytosol | 4.1.1.18 | WP_083999288.1 | -

Genes: WP_043525428.1, WP_043533051.1, WP_043533050.1, WP_043522463.1, WP_043533563.1, WP_043523612.1, WP_043531762.1, WP_052164697.1, WP_043532479.1, WP_043532559.1, WP_043532551.1, WP_083999569.1, WP_043524707.1, WP_043524711.1, WP_083999288.1, WP_043527938.1, WP_043529135.1, WP_043533470.1, WP_043532258.1, WP_084000145.1, WP_043531883.1, WP_043533609.1, WP_043524708.1, WP_043533151.1